Threonine and Lysine Metabolism in Frankia elaeagni BMG5 12
Subsystem of EMBL GEMs Frankia elaeagni BMG5 12, a genome-scale metabolic model of Frankia elaeagni BMG5 12. It holds 14 reactions and 23 genes.
The model file names no subsystems; reactions are grouped by the subsystem or pathway that their identifiers have in BiGG, VMH, KEGG or MetaCyc, so a group may be only a fragment of its pathway.

1. Aspartate kinase, EC 2.7.2.4
   L-Aspartate + ATP ⇌ 4-Phospho-L-aspartate + ADP  (cytosol)
   Genes: WP_018639026.1

2. Aspartate-semialdehyde dehydrogenase, EC 1.2.1.11
   L-Aspartate 4-semialdehyde + NADP+ + Phosphate ⇌ 4-Phospho-L-aspartate + H+ + NADPH  (cytosol)
   Genes: WP_018639025.1

3. L-allo-threonine dehydrogenase, EC 1.1.1.381
   L-Allo-threonine + NADP+ ⇌ L-2-Amino-3-oxobutanoate + H+ + NADPH  (cytosol)
   Genes: WP_018636825.1 or WP_018639637.1 or WP_018640062.1

4. Homoserine dehydrogenase (NADPH), EC 1.1.1.3
   L-Homoserine + NADP+ ⇌ L-Aspartate 4-semialdehyde + H+ + NADPH  (cytosol)
   Genes: WP_018639296.1

5. Dihydrodipicolinate synthase
   L-Aspartate 4-semialdehyde + Pyruvate → 2,3-Dihydrodipicolinate + H+ + 2 H2O  (cytosol)
   Genes: WP_018634947.1 or WP_035743202.1

6. Dihydrodipicolinate reductase (NADPH), EC 1.3.1.26
   2,3-Dihydrodipicolinate + H+ + NADPH → NADP+ + 2,3,4,5-Tetrahydrodipicolinate  (cytosol)
   Genes: WP_018640499.1 or WP_026311643.1

7. Tetrahydrodipicolinate succinylase, EC 2.3.1.117
   H2O + Succinyl-CoA + 2,3,4,5-Tetrahydrodipicolinate → CoA + N-Succinyl-2-L-amino-6-oxoheptanedioate  (cytosol)
   Genes: WP_018634571.1 or WP_018635386.1 or WP_018636889.1

8. Succinyldiaminopimelate transaminase, EC 2.6.1.17
   2-Oxoglutarate + N-Succinyl-LL-2,6-diaminoheptanedioate ⇌ L-Glutamate + N-Succinyl-2-L-amino-6-oxoheptanedioate  (cytosol)
   Genes: WP_018634572.1 or WP_018638316.1

9. Homoserine kinase, EC 2.7.1.39
   ATP + L-Homoserine → ADP + H+ + O-Phospho-L-homoserine  (cytosol)
   Genes: WP_084692307.1

10. Threonine synthase, EC 4.2.3.1
   H2O + O-Phospho-L-homoserine → Phosphate + L-Threonine  (cytosol)
   Genes: WP_018636293.1 or WP_018639297.1

11. Succinyl-diaminopimelate desuccinylase, EC 3.5.1.18
   H2O + N-Succinyl-LL-2,6-diaminoheptanedioate → LL-2,6-Diaminoheptanedioate + Succinate  (cytosol)
   Genes: WP_018634570.1

12. Diaminopimelate epimerase, EC 5.1.1.7
   LL-2,6-Diaminoheptanedioate ⇌ Meso-2,6-Diaminoheptanedioate  (cytosol)
   Genes: WP_018636850.1

13. Diaminopimelate decarboxylase, EC 4.1.1.20
   Meso-2,6-Diaminoheptanedioate + H+ → CO2 + L-Lysine  (cytosol)
   Genes: WP_018634759.1 or WP_018634791.1

14. Lysine decarboxylase, EC 4.1.1.18
   H+ + L-Lysine → 1,5-Diaminopentane + CO2  (cytosol)
   Genes: WP_018639922.1